p75NTR recruits signalling complexes

Organism: Canis familiaris
Source: Reactome R-CFA-209543

Inferred computationally, by protein orthology, from the curated human pathway; names of forms and residue numbers follow that pathway's proteins.

Part of: p75NTR signals via NF-kB

Steps, following the curated links (steps without a link are placed after those that make their inputs):

Reaction 1: IRAK interacts with TRAF6
Equation: TRAF6 [cytosol] + NGF ligand:p75NTR:p-IRAK1:MYD88 [plasma membrane] → NGF ligand:p75NTR:Phospho-IRAK1:MYD88:TRAF6 [plasma membrane]
Where:
  NGF ligand:p75NTR:p-IRAK1:MYD88 = complex of mature NGF homodimer:p75NTR, phospho-IRAK1 {O-phospho-L-serine, O-phospho-L-threonine}, MYD88 dimer
  mature NGF homodimer:p75NTR = complex of NGFR, mature beta-NGF homodimer
  mature beta-NGF homodimer = complex of 2 NGF
  MYD88 dimer = complex of 2 MYD88
  NGF ligand:p75NTR:Phospho-IRAK1:MYD88:TRAF6 = complex of TRAF6, NGF ligand:p75NTR:p-IRAK1:MYD88
References, PMID: 9915784
Next: step 2

Reaction 2: MYD88 dissociates
Equation: NGF ligand:p75NTR:Phospho-IRAK1:MYD88:TRAF6 [plasma membrane] → NGF ligand:p75NTR:Phospho-IRAK1:TRAF6 [plasma membrane] + MYD88 dimer [cytosol]
Where:
  NGF ligand:p75NTR:Phospho-IRAK1:TRAF6 = complex of mature NGF homodimer:p75NTR, TRAF6, phospho-IRAK1 {O-phospho-L-serine, O-phospho-L-threonine}
References, PMID: 9575168
Next: step 3

Reaction 3: p62 is recruited and forms a complex with TRAF6
Equation: NGF ligand:p75NTR:Phospho-IRAK1:TRAF6 [plasma membrane] + SQSTM1 [cytosol] → NGF ligand:p75NTR:Phospho-IRAK1:TRAF6:p62 [plasma membrane]
Where:
  NGF ligand:p75NTR:Phospho-IRAK1:TRAF6:p62 = complex of NGF ligand:p75NTR:Phospho-IRAK1:TRAF6, SQSTM1
References, PMID: 10747026, 11244088
Next: step 6, step 5

Reaction 4: p62 recruits an atypical PKC
Equation: PRKCI [cytosol] + NGF ligand:p75NTR:Phospho-IRAK1:TRAF6:p62 [plasma membrane] → NGF ligand:p75NTR:Phospho-IRAK1:TRAF6:p62:aPKCi [plasma membrane]
Where:
  NGF ligand:p75NTR:Phospho-IRAK1:TRAF6:p62:aPKCi = complex of PRKCI, NGF ligand:p75NTR:Phospho-IRAK1:TRAF6:p62
References, PMID: 11244088

Reaction 5: IKK-beta is recruited
Equation: IKBKB dimer [cytosol] + NGF ligand:p75NTR:Phospho-IRAK1:TRAF6:p62 [plasma membrane] → NGF ligand:p75NTR:Phospho-IRAK1:TRAF6:p62:IKK-beta [plasma membrane]
Where:
  IKBKB dimer = complex of 2 IKBKB
  NGF ligand:p75NTR:Phospho-IRAK1:TRAF6:p62:IKK-beta = complex of IKBKB dimer, NGF ligand:p75NTR:Phospho-IRAK1:TRAF6:p62
References, PMID: 8837778, 8599092, 11244088
Leads on, in another pathway, to: IKKbeta is activated (in NF-kB is activated and signals survival)

Reaction 6: TRAF6 is auto-ubiquitinated
Equation: NGF ligand:p75NTR:Phospho-IRAK1:TRAF6:p62 [plasma membrane] + ubiquitin [cytosol] → NGF ligand:p75NTR:Phospho-IRAK1:polyubiquitinated TRAF6:p62 [plasma membrane]
Where:
  ubiquitin = any of RPS27A(1-76) homologue A0A8I3NUE4, UBA52(1-76) homologue A0A8I3PFZ3, RPS27A(1-76), UBA52(1-76)
  NGF ligand:p75NTR:Phospho-IRAK1:polyubiquitinated TRAF6:p62 = complex of mature NGF homodimer:p75NTR, phospho-IRAK1 {O-phospho-L-serine, O-phospho-L-threonine}, SQSTM1, K63polyUb-TRAF6
  K63polyUb-TRAF6: with ubiquitinylated lysine at 124
References, PMID: 15465037

Reaction 7: p75NTR interacts with RIP2
Equation: mature NGF homodimer:p75NTR [plasma membrane] + RIPK2 [cytosol] → NGF:p75NTR:RIP2 [plasma membrane]
Where:
  NGF:p75NTR:RIP2 = complex of mature NGF homodimer:p75NTR, RIPK2
References, PMID: 11487608
Follows, from another pathway: NGF homodimer binds to p75NTR (in NFG and proNGF binds to p75NTR)

Genes (13): A0A8I3NUE4, A0A8I3PFZ3, IKBKB, IRAK1, MYD88, NGF, NGFR, PRKCI, RIPK2, RPS27A, SQSTM1, TRAF6, UBA52